MapMan bin: Redox homeostasis > thiol-based redox regulation > thioredoxin activities > O-type thioredoxin
Species: Avicennia marina
Database: MapMan bin assignment (PLAZA 5.0)
Identifier: 10.4.3.3
Parent bin: Redox homeostasis > thiol-based redox regulation > thioredoxin activities

Genes assigned to this bin (1):
- MSTRG.7604
